Proline degradation in Hypericibacter adhaerens R5959

Genome GCF_008728835.1 (Alphaproteobacteria); 2 of 2 orthologous groups present.

- AdhE, Succinate-semialdehyde dehydrogenase (COG1012; EC 1.2.1.16): FRZ61_RS03175 (WP_151114940.1, 475 aa), FRZ61_RS03180 (WP_151114941.1, 476 aa), FRZ61_RS03210 (WP_151114947.1, 500 aa), FRZ61_RS04285 (WP_151115141.1, 492 aa), FRZ61_RS04895 (WP_151115335.1, 481 aa), FRZ61_RS06390 (WP_151115836.1, 498 aa), FRZ61_RS06740 (WP_151115959.1, 463 aa), FRZ61_RS07695 (WP_151116282.1, 479 aa), FRZ61_RS08590 (WP_151116612.1, 500 aa), FRZ61_RS10600 (WP_151117335.1, 506 aa), FRZ61_RS12550 (WP_225309229.1, 533 aa), FRZ61_RS12855 (WP_151118101.1, 499 aa), FRZ61_RS12925 (WP_151118115.1, 496 aa), FRZ61_RS13390 (WP_151118201.1, 494 aa), FRZ61_RS14780 (WP_151118460.1, 487 aa), FRZ61_RS16900 (WP_151118831.1, 471 aa), FRZ61_RS17945 (WP_151119019.1, 504 aa), FRZ61_RS18155 (WP_225308880.1, 494 aa), FRZ61_RS20875 (WP_151119551.1, 496 aa), FRZ61_RS22520 (WP_151119847.1, 500 aa), FRZ61_RS22670 (WP_191909171.1, 494 aa), FRZ61_RS22915 (WP_225308962.1, 509 aa), FRZ61_RS23805 (WP_151120106.1, 503 aa), FRZ61_RS23860 (WP_151120113.1, 478 aa), FRZ61_RS23950 (WP_151120129.1, 503 aa)
  (1) succinate semialdehyde + NADP(+) + H2O = succinate + NADPH + 2 H(+). (2) succinate semialdehyde + NAD(+) + H2O = succinate + NADH + 2 H(+)
- PutA, Proline dehydrogenase (COG0506; EC 1.5.5.2): FRZ61_RS06700 (WP_151115945.1, 1049 aa)
  L-proline + a quinone = (S)-1-pyrroline-5-carboxylate + a quinol + H(+)
